Protoporphyrin-IX biosynthesis in Streptomyces pluripotens

Class: Porphyrin-containing compound metabolism. Proteins placed by automatic annotation (unreviewed entries).

Sub-pathway: 5-aminolevulinate from L-glutamyl-tRNA(Glu)
Step 1 of 2: glutamyl-tRNA reductase (EC 1.2.1.70). Genes: hemA (LK07_14525, A0A221NZ16)
  (S)-4-amino-5-oxopentanoate + tRNA(Glu) + NADP(+) = L-glutamyl-tRNA(Glu) + NADPH + H(+) [RHEA:12344]
Step 2 of 2: glutamate-1-semialdehyde 2,1-aminomutase (EC 5.4.3.8). Genes: hemL (LK07_14225, A0A221P881)
  (S)-4-amino-5-oxopentanoate = 5-aminolevulinate [RHEA:14265]

Sub-pathway: 5-aminolevulinate from glycine
Step 1 of 1: 5-aminolevulinate synthase (EC 2.3.1.37). Genes: hemA (LK07_26745, A0A221P444)
  succinyl-CoA + glycine + H(+) = 5-aminolevulinate + CO2 + CoA [RHEA:12921]

Sub-pathway: coproporphyrinogen-III from 5-aminolevulinate
Step 1 of 4: porphobilinogen synthase (EC 4.2.1.24). Genes: LK07_14495 (A0A221NYR6)
  2 5-aminolevulinate = porphobilinogen + 2 H2O + H(+) [RHEA:24064]
Step 4 of 4: uroporphyrinogen decarboxylase (EC 4.1.1.37). Genes: hemE (LK07_27655, A0A221P507)
  uroporphyrinogen III + 4 H(+) = coproporphyrinogen III + 4 CO2 [RHEA:19865]
